EMBL GEMs Thermincola ferriacetica Z 0001: Nucleotide Salvage Pathway
Organism: Thermincola ferriacetica Z 0001
71 reactions and 35 genes.
The model file names no subsystems; reactions are grouped by the subsystem or pathway that their identifiers have in BiGG, VMH, KEGG or MetaCyc, so a group may be only a fragment of its pathway.

- AMP + ATP ⇌ 2 ADP in the cytosol. Adenylate kinase (EC 2.7.4.3), encoded by WP_052217955.1.
- AMP + GTP ⇌ ADP + GDP in the cytosol. Adentylate kinase (GTP) (EC 2.7.4.4), encoded by WP_052217955.1.
- ATP + H+ + H2O → ITP + Ammonium in the cytosol. ATP amine hydrolysis (spontaneous) (EC 3.5.4.18), spontaneous (no gene).
- AMP + ITP ⇌ ADP + IDP in the cytosol. Adentylate kinase (ITP), encoded by WP_052217955.1.
- H2O + ITP → H+ + IDP + Phosphate in the cytosol. Nucleoside-triphosphatase (ITP) (EC 3.6.1.5), encoded by WP_052218744.1.
- H2O + ITP → H+ + IMP + Diphosphate in the cytosol. Nucleoside triphosphate pyrophosphorylase (itp) (EC 3.6.1.8), encoded by WP_052218617.1.
- ATP + CMP ⇌ ADP + CDP in the cytosol. Cytidylate kinase (CMP) (EC 2.7.4.25), encoded by WP_052216818.1.
- ATP + CDP ⇌ ADP + CTP in the cytosol. Nucleoside-diphosphate kinase (ATP:CDP) (EC 2.7.4.6), encoded by WP_052218603.1.
- CTP + H2O → CDP + H+ + Phosphate in the cytosol. Nucleoside-triphosphatase (CTP) (EC 3.6.1.5), encoded by WP_052218744.1.
- CDP + Reduced thioredoxin → DCDP + H2O + Oxidized thioredoxin in the cytosol. Ribonucleoside-diphosphate reductase (CDP) (EC 1.17.4.1), encoded by WP_013120779.1.
- ATP + DCMP ⇌ ADP + DCDP in the cytosol. Cytidylate kinase (dCMP) (EC 2.7.4.25), encoded by WP_052216818.1.
- ATP + DCDP ⇌ ADP + DCTP in the cytosol. Nucleoside-diphosphate kinase (ATP:dCDP) (EC 2.7.4.6), encoded by WP_052218603.1.
- DCTP + H2O → DCMP + H+ + Diphosphate in the cytosol. Nucleoside triphosphate pyrophosphorylase (dctp) (EC 3.6.1.65), encoded by WP_052218617.1 or WP_083436723.1.
- CTP + H2O → CMP + H+ + Diphosphate in the cytosol. Nucleoside triphosphate pyrophosphorylase (ctp) (EC 3.6.1.8), encoded by WP_052218617.1 or WP_083436723.1.
- CTP + Reduced thioredoxin → DCTP + H2O + Oxidized thioredoxin in the cytosol. Ribonucleoside triphosphate reductase  CTP (EC 1.17.4.2), encoded by WP_052216842.1.
- Deoxycytidine + H+ + H2O → Deoxyuridine + Ammonium in the cytosol. Deoxycytidine deaminase (EC 3.5.4.5), encoded by WP_052219058.1.
- Deoxyuridine + Phosphate ⇌ 2-Deoxy-D-ribose 1-phosphate + Uracil in the cytosol. Deoxyuridine phosphorylase (EC 2.4.2.4), encoded by WP_052216687.1 or WP_052216688.1.
- Deoxyadenosine + Phosphate ⇌ 2-Deoxy-D-ribose 1-phosphate + Adenine in the cytosol. Purine-nucleoside phosphorylase (Deoxyadenosine) (EC 2.4.2.1), encoded by WP_052216687.1.
- Deoxyguanosine + Phosphate ⇌ 2-Deoxy-D-ribose 1-phosphate + Guanine in the cytosol. Purine-nucleoside phosphorylase (Deoxyguanosine) (EC 2.4.2.4), encoded by WP_052216687.1.
- Deoxyinosine + Phosphate ⇌ 2-Deoxy-D-ribose 1-phosphate + Hypoxanthine in the cytosol. Purine-nucleoside phosphorylase (Deoxyinosine) (EC 2.4.2.4), encoded by WP_052216687.1.
- Phosphate + Thymidine ⇌ 2-Deoxy-D-ribose 1-phosphate + Thymine in the cytosol. Thymidine phosphorylase (EC 2.4.2.4), encoded by WP_052216688.1.
- Hypoxanthine + 5-Phospho-alpha-D-ribose 1-diphosphate → IMP + Diphosphate in the cytosol. Hypoxanthine phosphoribosyltransferase (Hypoxanthine) (EC 2.4.2.8), encoded by WP_052218509.1.
- Inosine + Phosphate ⇌ Hypoxanthine + Alpha-D-Ribose 1-phosphate in the cytosol. Purine-nucleoside phosphorylase (Inosine) (EC 2.4.2.15), encoded by WP_052216687.1.
- Adenosine + Phosphate ⇌ Adenine + Alpha-D-Ribose 1-phosphate in the cytosol. Purine-nucleoside phosphorylase (Adenosine) (EC 2.4.2.1), encoded by WP_052216687.1.
- Adenine + H+ + H2O → Hypoxanthine + Ammonium in the cytosol. Adenine deaminase (EC 3.5.4.2), encoded by WP_052216542.1.
- Guanosine + Phosphate ⇌ Guanine + Alpha-D-Ribose 1-phosphate in the cytosol. Purine-nucleoside phosphorylase (Guanosine) (EC 2.4.2.15), encoded by WP_052216687.1.
- Guanine + 5-Phospho-alpha-D-ribose 1-diphosphate → GMP + Diphosphate in the cytosol. Guanine phosphoribosyltransferase (EC 2.4.2.8), encoded by WP_052218509.1.
- ATP + GMP ⇌ ADP + GDP in the cytosol. Guanylate kinase (GMP:ATP) (EC 2.7.4.8), encoded by WP_052218716.1.
- Phosphate + Xanthosine ⇌ Alpha-D-Ribose 1-phosphate + Xanthine in the cytosol. Purine-nucleoside phosphorylase (Xanthosine) (EC 2.4.2.1), encoded by WP_052216687.1.
- Phosphate + Uridine ⇌ Alpha-D-Ribose 1-phosphate + Uracil in the cytosol. Pyrimidine-nucleoside phosphorylase (uracil) (EC 2.4.2.3), encoded by WP_052216688.1.
- 5-Phospho-alpha-D-ribose 1-diphosphate + Uracil → Diphosphate + UMP in the cytosol. Uracil phosphoribosyltransferase (EC 2.4.2.9), encoded by WP_013120695.1.
- ATP + UMP ⇌ ADP + UDP in the cytosol. UMP kinase (EC 2.7.4.4), encoded by WP_013120233.1 or WP_052216818.1.
- 5-Phospho-alpha-D-ribose 1-diphosphate + Xanthine → Diphosphate + Xanthosine 5'-phosphate in the cytosol. Xanthine phosphoribosyltransferase (EC 2.4.2.8), encoded by WP_013119762.1.
- 2 GTP → 2 Diphosphate + Cyclic diguanosine monophosphate in the cytosol. Diguanylate cyclase, encoded by WP_013120103.1 or WP_052216446.1 or WP_052216557.1 or WP_052216602.1 or WP_052216634.1 or WP_052217305.1 or WP_052217391.1 or WP_052218809.1 or WP_083436808.1 or WP_083436889.1.
- GTP + H+ + H2O → Ammonium + XTP in the cytosol. GTP amine hydrolysis (spontaneous), spontaneous (no gene).
- H2O + XTP → H+ + Diphosphate + Xanthosine 5'-phosphate in the cytosol. Nucleoside triphosphate pyrophosphorylase (xtp) (EC 3.6.1.66), encoded by WP_052218082.1.
- H2O + 5-Phosphoguanylyl(3->5)guanosine → 2 GMP + H+ in the cytosol. Linear diguanylate phosphodiesterase, no gene assigned.
- ATP + GDP ⇌ ADP + GTP in the cytosol. Nucleoside-diphosphate kinase (ATP:GDP) (EC 2.7.4.6), encoded by WP_052218603.1.
- ATP + UDP ⇌ ADP + UTP in the cytosol. Nucleoside-diphosphate kinase (ATP:UDP) (EC 2.7.4.6), encoded by WP_052218603.1.
- H2O + UTP → H+ + Diphosphate + UMP in the cytosol. Nucleoside triphosphate pyrophosphorylase (utp) (EC 3.6.1.8), encoded by WP_052218617.1.
- Reduced thioredoxin + UTP → DUTP + H2O + Oxidized thioredoxin in the cytosol. Ribonucleoside triphosphate reductase  UTP (EC 1.17.4.2), encoded by WP_052216842.1.
- DUTP + H2O → DUMP + H+ + Diphosphate in the cytosol. DUTP diphosphatase (EC 3.6.1.23), encoded by WP_052218156.1.
- DUMP + 5,10-Methylenetetrahydrofolate → 7,8-Dihydrofolate + DTMP in the cytosol. Thymidylate synthase (EC 2.1.1.45), encoded by WP_052218144.1.
- ATP + DTMP ⇌ ADP + DTDP in the cytosol. DTMP kinase (EC 2.7.4.9), encoded by WP_052218299.1.
- ATP + DTDP ⇌ ADP + DTTP in the cytosol. Nucleoside-diphosphate kinase (ATP:dTDP) (EC 2.7.4.6), encoded by WP_052218603.1.
- DTTP + H2O → DTMP + H+ + Diphosphate in the cytosol. Nucleoside triphosphate pyrophosphorylase (dttp) (EC 3.6.1.19), encoded by WP_052218617.1.
- ATP + DUMP ⇌ ADP + DUDP in the cytosol. Uridylate kinase (dUMP) (EC 2.7.4.9), encoded by WP_013120233.1 or WP_052216818.1 or WP_052218299.1.
- ATP + DUDP ⇌ ADP + DUTP in the cytosol. Nucleoside-diphosphate kinase (ATP:dUDP) (EC 2.7.4.6), encoded by WP_052218603.1.
- ATP + H+ + Nicotinate D-ribonucleotide ⇌ Deamino-NAD+ + Diphosphate in the cytosol. Nicotinate-nucleotide adenylyltransferase (EC 2.7.7.18), encoded by WP_052218021.1.
- CMP + H2O → Cytidine + Phosphate in the cytosol. 5'-nucleotidase (CMP) (EC 3.1.3.91), encoded by WP_052217201.1.
- Cytidine + H+ + H2O → Ammonium + Uridine in the cytosol. Cytidine deaminase (EC 3.5.4.5), encoded by WP_052219058.1.
- AMP + H2O → Adenosine + Phosphate in the cytosol. 5'-nucleotidase (AMP) (EC 3.1.3.5), encoded by WP_052217201.1.
- Adenosine + ATP → ADP + AMP + H+ in the cytosol. Adenosine kinase (EC 2.7.1.74), encoded by WP_052217955.1.
- GTP + H2O → GDP + H+ + Phosphate in the cytosol. Nucleoside-triphosphatase (GTP) (EC 3.6.5.6), encoded by WP_052218744.1.
- GTP + H2O → GMP + H+ + Diphosphate in the cytosol. Nucleoside triphosphate pyrophosphorylase (gtp) (EC 3.6.1.8), encoded by WP_052218617.1.
- ATP + H2O → AMP + H+ + Diphosphate in the cytosol. Nucleoside triphosphate pyrophosphorylase (atp) (EC 3.6.1.8), encoded by WP_052218617.1.
- ADP + Reduced thioredoxin → DADP + H2O + Oxidized thioredoxin in the cytosol. Ribonucleoside-diphosphate reductase (ADP) (EC 1.17.4.1), encoded by WP_013120779.1.
- ATP + DAMP ⇌ ADP + DADP in the cytosol. Deoxyadenylate kinase (EC 2.7.4.3), encoded by WP_052216706.1 or WP_052217955.1.
- ATP + DADP ⇌ ADP + DATP in the cytosol. Nucleoside-diphosphate kinase (ATP:dADP) (EC 2.7.4.6), encoded by WP_052218603.1.
- DATP + H+ + H2O → DITP + Ammonium in the cytosol. DATP amine hydrolysis (spontaneous), spontaneous (no gene).
- DITP + H2O → DIMP + H+ + Diphosphate in the cytosol. Nucleoside triphosphate pyrophosphorylase (ditp) (EC 3.6.1.66), encoded by WP_052218082.1 or WP_052218617.1.
- DIMP + H2O → Deoxyinosine + Phosphate in the cytosol. 5'-nucleotidase (dIMP), no gene assigned.
- DATP + H2O → DAMP + H+ + Diphosphate in the cytosol. Nucleoside triphosphate pyrophosphorylase (datp) (EC 3.6.1.19), encoded by WP_052218617.1.
- GDP + Reduced thioredoxin → DGDP + H2O + Oxidized thioredoxin in the cytosol. Ribonucleoside-diphosphate reductase (GDP) (EC 1.17.4.1), encoded by WP_013120779.1.
- ATP + DGMP ⇌ ADP + DGDP in the cytosol. Deoxyguanylate kinase (dGMP:ATP) (EC 2.7.4.8), encoded by WP_052218716.1.
- ATP + DGDP ⇌ ADP + DGTP in the cytosol. Nucleoside-diphosphate kinase (ATP:dGDP) (EC 2.7.4.6), encoded by WP_052218603.1.
- DGTP + H2O → DGMP + H+ + Diphosphate in the cytosol. Nucleoside triphosphate pyrophosphorylase (dgtp) (EC 3.6.1.19), encoded by WP_052218617.1.
- DGTP + H2O → Deoxyguanosine + Inorganic triphosphate in the cytosol. Nucleoside triphosphate tripolyhydrolase (EC 3.1.5.1), encoded by WP_052216972.1.
- Reduced thioredoxin + UDP → DUDP + H2O + Oxidized thioredoxin in the cytosol. Ribonucleoside-diphosphate reductase (UDP) (EC 1.17.4.1), encoded by WP_013120779.1.
- ATP + Reduced thioredoxin → DATP + H2O + Oxidized thioredoxin in the cytosol. Ribonucleoside triphosphate reductase  ATP (EC 1.17.4.2), encoded by WP_052216842.1.
- GTP + Reduced thioredoxin → DGTP + H2O + Oxidized thioredoxin in the cytosol. Ribonucleoside triphosphate reductase  GTP (EC 1.17.4.2), encoded by WP_052216842.1.